A KEGG organism pathway
Organism: Leisingera aquaemixtae (Prokaryotes > Bacteria > Alphaproteobacteria > Leisingera)
Derived from the reference map by orthology, which does not show that the pathway is active here.

[Reaction sequence 1 (genes listed for only part of it)]
Step 1: Chorismate <=> 4-Hydroxybenzoate. Reaction R01302. No gene is listed for this step.
Step 2: 4-Hydroxybenzoate + all-trans-Polyprenyl diphosphate => 4-Hydroxy-3-polyprenylbenzoate. all-trans-Polyprenyl diphosphate + 4-Hydroxybenzoate <=> 4-Hydroxy-3-polyprenylbenzoate + Diphosphate (R05000, EC 2.5.1.39). Catalysed by 4-hydroxybenzoate polyprenyltransferase: R2C4_14035.
Step 3: 4-Hydroxy-3-polyprenylbenzoate => 2-Polyprenylphenol. Reaction R04985. No gene is listed for this step.
Step 4: 2-Polyprenylphenol => 2-Polyprenyl-6-hydroxyphenol. Reaction R08768. No gene is listed for this step.
Step 5: 2-Polyprenyl-6-hydroxyphenol => 2-Polyprenyl-6-methoxyphenol. 2-Polyprenyl-6-hydroxyphenol + S-Adenosyl-L-methionine <=> 2-Polyprenyl-6-methoxyphenol + S-Adenosyl-L-homocysteine (R08769, EC 2.1.1.222). Catalysed by 2-polyprenyl-6-hydroxyphenyl methylase / 3-demethylubiquinone-9 3-methyltransferase: ubiG (R2C4_17890).
Step 6: 2-Polyprenyl-6-methoxyphenol => 2-Methoxy-6-all-trans-polyprenyl-1,4-benzoquinol. 2-Polyprenyl-6-methoxyphenol + Oxygen <=> 2-Methoxy-6-all-trans-polyprenyl-1,4-benzoquinol + H2O (R12658, EC 1.14.13.-). Catalysed by 2-octaprenyl-6-methoxyphenol hydroxylase: R2C4_04595, R2C4_19005.
Step 7: 2-Methoxy-6-all-trans-polyprenyl-1,4-benzoquinol => 5-Methoxy-2-methyl-3-(all-trans-polyprenyl)benzene-1,4-diol. S-Adenosyl-L-methionine + 2-Methoxy-6-all-trans-polyprenyl-1,4-benzoquinol <=> S-Adenosyl-L-homocysteine + 5-Methoxy-2-methyl-3-(all-trans-polyprenyl)benzene-1,4-diol (R09737, EC 2.1.1.201). Catalysed by demethylmenaquinone methyltransferase / 2-methoxy-6-polyprenyl-1,4-benzoquinol methylase: ubiE (R2C4_17260).
Step 8: 5-Methoxy-2-methyl-3-(all-trans-polyprenyl)benzene-1,4-diol => 3-Demethylubiquinol. Reaction R12067. No gene is listed for this step.
Step 9: 3-Demethylubiquinol => Ubiquinol. S-Adenosyl-L-methionine + 3-Demethylubiquinol <=> S-Adenosyl-L-homocysteine + Ubiquinol (R12657, EC 2.1.1.64). Catalysed by 2-polyprenyl-6-hydroxyphenyl methylase / 3-demethylubiquinone-9 3-methyltransferase: ubiG.

[Further reactions]
* (1R,6R)-6-Hydroxy-2-succinylcyclohexa-2,4-diene-1-carboxylate => 2-Succinylbenzoate. 2-Succinylbenzoate + H2O <=> (1R,6R)-6-Hydroxy-2-succinylcyclohexa-2,4-diene-1-carboxylate (R04031, EC 4.2.1.113). Catalysed by o-succinylbenzoate synthase: menC (R2C4_09985).
* Demethylmenaquinol => Menaquinol. Demethylmenaquinol + S-Adenosyl-L-methionine <=> Menaquinol + S-Adenosyl-L-homocysteine (R09736, EC 2.1.1.163). Catalysed by demethylmenaquinone methyltransferase / 2-methoxy-6-polyprenyl-1,4-benzoquinol methylase: ubiE.
* 3-(4-Hydroxyphenyl)pyruvate => Homogentisate. 3-(4-Hydroxyphenyl)pyruvate + Oxygen <=> Homogentisate + CO2 (R02521, EC 1.13.11.27). Catalysed by 4-hydroxyphenylpyruvate dioxygenase: hppD (R2C4_05420).
* 4-Hydroxybenzoyl-CoA => 4-Hydroxybenzoate. 4-Hydroxybenzoyl-CoA + H2O <=> 4-Hydroxybenzoate + CoA (R01301, EC 3.1.2.23). Catalysed by 4-hydroxybenzoyl-CoA thioesterase: R2C4_18630.
* 2-Polyprenyl-6-methoxyphenol + Oxygen <=> 2-Polyprenyl-6-methoxy-1,4-benzoquinone + H2O (R08773, EC 1.14.13.-). Catalysed by 2-octaprenyl-6-methoxyphenol hydroxylase: R2C4_04595, R2C4_19005.
* 2-Polyprenyl-6-methoxy-1,4-benzoquinone + S-Adenosyl-L-methionine <=> 2-Polyprenyl-3-methyl-6-methoxy-1,4-benzoquinone + S-Adenosyl-L-homocysteine (R08774). Catalysed by demethylmenaquinone methyltransferase / 2-methoxy-6-polyprenyl-1,4-benzoquinol methylase: ubiE.

[Compounds on the reference map, across all species]
L-Tyrosine; 4-Hydroxybenzoate; p-Coumaroyl-CoA; Chorismate; Geranyl diphosphate; Geranylgeranyl diphosphate; Ubiquinol; trans-Cinnamate; Homogentisate; 4-Coumarate; Menaquinone; Isochorismate; 3-(4-Hydroxyphenyl)pyruvate; Phylloquinone; alpha-Tocopherol; gamma-Tocopherol; 2-Succinylbenzoate; 4-Hydroxybenzoyl-CoA; 2-Succinylbenzoyl-CoA; Phylloquinol; 1,4-Dihydroxy-2-naphthoate; (R)-3-(4-Hydroxyphenyl)lactate; 4-(beta-D-Glucosyloxy)benzoate; all-trans-Nonaprenyl diphosphate; Phytyl diphosphate; 2-Polyprenylphenol; (1R,6R)-6-Hydroxy-2-succinylcyclohexa-2,4-diene-1-carboxylate; Menaquinol; all-trans-Polyprenyl diphosphate; 4-Hydroxy-3-polyprenylbenzoate; Vitamin K1 epoxide; Spirodilactone; Geranylhydroquinone; 2-Phytyl-1,4-naphthoquinone; delta-Tocopherol; beta-Tocopherol; alpha-Tocotrienol; beta-Tocotrienol; gamma-Tocotrienol; delta-Tocotrienol; 1,4-Dihydroxy-2-naphthoyl-CoA; 2-Methyl-6-phytylquinol; 2,3-Dimethyl-5-phytylquinol; 2-Succinyl-5-enolpyruvyl-6-hydroxy-3-cyclohexene-1-carboxylate; Plastoquinol-9; Futalosine; Dehypoxanthine futalosine; Cyclic dehypoxanthine futalosine; 1,4-Dihydroxy-6-naphthoate; Shikonin; 2-Polyprenyl-6-hydroxyphenol; 2-Polyprenyl-6-methoxyphenol; 3,4-Dihydroxy-5-polyprenylbenzoate; 3-Methoxy-4-hydroxy-5-polyprenylbenzoate; 2-Methyl-6-solanyl-1,4-benzoquinol; Geranyl-hydroxybenzoate; 3''-Hydroxy-geranylhydroquinone; Deoxyshikonin; Dihydroechinofuran; Dihydroshikonofuran; Demethylmenaquinol; 2-Methoxy-6-all-trans-polyprenyl-1,4-benzoquinol; 5-Methoxy-2-methyl-3-(all-trans-polyprenyl)benzene-1,4-diol; 2,3-Epoxymenaquinone; 6-Geranylgeranyl-2-methylbenzene-1,4-diol; 6-Geranylgeranyl-2,3-dimethylbenzene-1,4-diol; 3-[(1-Carboxyvinyl)oxy]benzoate; 6-Amino-6-deoxyfutalosine; Demethylphylloquinol; 3-Demethylubiquinol; 2-Carboxy-1,4-naphthoquinone

This pathway is Ubiquinone and other terpenoid-quinone biosynthesis - Leisingera aquaemixtae.
KEGG pathway laqu00130
Class: Metabolism > Metabolism of cofactors and vitamins

Ubiquinone (UQ), also called coenzyme Q, and plastoquinone (PQ) are electron carriers in oxidative phosphorylation and photosynthesis, respectively. The quinoid nucleus of ubiquinone is derived from the shikimate pathway; 4-hydroxybenzoate is directly formed from chorismate in bacteria, while it can be formed from either chorismate or tyrosine in yeast. The following biosynthesis of terpenoid moiety involves reactions of prenylation, decarboxylation, and three hydroxylations alternating with three methylations. The order of these reactions are somewhat different between bacteria and yeast. Phylloquinone (vitamin K1), menaquinone (vitamin K2), and tocopherol (vitamin E) are fat-soluble vitamins. Phylloquinone is a compound present in all photosynthetic plants serving as a cofactor for photosystem I-mediated electron transport. Menaquinone is an obligatory component of the electron-transfer pathway in bacteria.

[Related pathways]
* Oxidative phosphorylation; Phenylalanine, tyrosine and tryptophan biosynthesis; Terpenoid backbone biosynthesis
